# Protein homeostasis > protein quality control > smallHsp holdase chaperone activities > class-C-III protein

Organism: Spirodela polyrhiza
Source: MapMan bin assignment (MapMan store resource 545)

Genes assigned to this bin (1):
- spipo20g0008500

Identifier: 19.1.8.3
Parent bin: Protein homeostasis > protein quality control > smallHsp holdase chaperone activities
